# Phytohormone action > ethylene > perception and signal transduction > EIN2-stabilizing factor (MHZ3)

Organism: Trochodendron aralioides
Source: MapMan bin assignment (PLAZA 5.0)

Genes assigned to this bin (1):
- TAR376G0813

Identifier: 11.5.2.7
Parent bin: Phytohormone action > ethylene > perception and signal transduction
